MapMan bin: Photosynthesis > photophosphorylation > chlororespiration > NADH dehydrogenase-like (NDH) complex > electron donor-binding subcomplex E > component NdhS
Species: Saccharum spontaneum
Database: MapMan bin assignment (PLAZA 5.0)
Identifier: 1.1.8.1.5.1
Parent bin: Photosynthesis > photophosphorylation > chlororespiration > NADH dehydrogenase-like (NDH) complex > electron donor-binding subcomplex E

Genes assigned to this bin (2):
- Sspon.06G0000700-1A
- Sspon.06G0000700-2B
